A KEGG organism pathway
Organism: Flagellimonas sp. CMM7 (Prokaryotes > Bacteria > Bacteroidota > Flagellimonas)
Derived from the reference map by orthology, which does not show that the pathway is active here.

## Genes
  LV704_13790: formylglycine-generating enzyme family protein [K13444; EC 1.8.3.7]
  LV704_13575: glycosyl hydrolase family 30 [K01201; EC 3.2.1.45]
  LV704_06485: alpha-L-fucosidase [K01206; EC 3.2.1.51]
  LV704_11455: alpha-L-fucosidase [K01206; EC 3.2.1.51]
  LV704_13825: alpha-L-fucosidase [K01206; EC 3.2.1.51]
  LV704_13840: alpha-L-fucosidase [K01206; EC 3.2.1.51]
  LV704_14690: beta-N-acetylhexosaminidase [K12373; EC 3.2.1.52]
  LV704_05075: N(4)-(beta-N-acetylglucosaminyl)-L-asparaginase [K01444; EC 3.5.1.26]

This pathway is Lysosome - Flagellimonas sp. CMM7.
KEGG pathway flb04142
Class: Cellular Processes > Transport and catabolism

Lysosomes are membrane-delimited organelles in animal cells serving as the cell's main digestive compartment to which all sorts of macromolecules are delivered for degradation. They contain more than 40 hydrolases in an acidic environment (pH of about 5). After synthesis in the ER, lysosomal enzymes are decorated with mannose-6-phosphate residues, which are recognized by mannose-6-phosphate receptors in the trans-Golgi network. They are packaged into clathrin-coated vesicles and are transported to late endosomes. Substances for digestion are acquired by the lysosomes via a series of processes including endocytosis, phagocytosis, and autophagy.
